EMBL GEMs Mycobacterium franklinii CV002: Valine, leucine, and isoleucine metabolism
Organism: Mycobacterium franklinii CV002
14 reactions and 15 genes.
The model file names no subsystems; reactions are grouped by the subsystem or pathway that their identifiers have in BiGG, VMH, KEGG or MetaCyc, so a group may be only a fragment of its pathway.

- H+ + 2 Pyruvate => (S)-2-Acetolactate + CO2 in the cytosol. Acetolactate synthase (EC 2.2.1.6), encoded by WP_078335591.1 and WP_078335592.1.
- (R)-2,3-Dihydroxy-3-methylbutanoate => 3-Methyl-2-oxobutanoate + H2O in the cytosol. Dihydroxy-acid dehydratase (2,3-dihydroxy-3-methylbutanoate) (EC 4.2.1.9), encoded by WP_078332631.1 or WP_078333731.1 or WP_078335378.1.
- 3-Methyl-2-oxobutanoate + Acetyl-CoA + H2O => 3-Carboxy-3-hydroxy-4-methylpentanoate + Coenzyme A + H+ in the cytosol. 2-isopropylmalate synthase (EC 2.3.3.13), encoded by WP_078334817.1.
- 2-Isopropylmaleate + H2O <=> 3-Carboxy-3-hydroxy-4-methylpentanoate in the cytosol. 2-isopropylmalate hydratase (EC 4.2.1.33), encoded by WP_078336287.1 or (WP_078336287.1 and WP_078336288.1) or (WP_078336599.1 and WP_078336612.1).
- 2-Oxoglutarate + L-Valine <=> 3-Methyl-2-oxobutanoate + L-Glutamate in the cytosol. Valine transaminase (EC 2.6.1.6), encoded by WP_078335017.1.
- 2-Oxoglutarate + L-Isoleucine <=> (S)-3-Methyl-2-oxopentanoate + L-Glutamate in the cytosol. Isoleucine transaminase (EC 2.6.1.42), encoded by WP_078335017.1.
- 2-Oxoglutarate + L-Leucine <=> 4-Methyl-2-oxopentanoate + L-Glutamate in the cytosol. Leucine transaminase (EC 2.6.1.67), encoded by WP_078335017.1.
- 3-Carboxy-2-hydroxy-4-methylpentanoate + Nicotinamide adenine dinucleotide => 3-Carboxy-4-methyl-2-oxopentanoate + H+ + Nicotinamide adenine dinucleotide - reduced in the cytosol. 3-isopropylmalate dehydrogenase (EC 1.1.1.85), encoded by BKG76_RS19025 [WP_070938978_1].
- 3-Carboxy-4-methyl-2-oxopentanoate + H+ => 4-Methyl-2-oxopentanoate + CO2 in the cytosol. 2-Oxo-4-methyl-3-carboxypentanoate decarboxylation (EC 1.1.1.85), spontaneous (no gene).
- 3-Carboxy-2-hydroxy-4-methylpentanoate <=> 2-Isopropylmaleate + H2O in the cytosol. 3-isopropylmalate dehydratase (EC 4.2.1.33), encoded by WP_078336287.1 or (WP_078336287.1 and WP_078336288.1) or (WP_078336599.1 and WP_078336612.1).
- L-Threonine => 2-Oxobutanoate + Ammonium in the cytosol. L-threonine deaminase (EC 4.3.1.19), encoded by WP_078332564.1 or WP_078335402.1.
- 2-Oxobutanoate + H+ + Pyruvate => (S)-2-Aceto-2-hydroxybutanoate + CO2 in the cytosol. 2-aceto-2-hydroxybutanoate synthase (EC 2.2.1.6), no gene assigned.
- (S)-2-Aceto-2-hydroxybutanoate + H+ + Nicotinamide adenine dinucleotide phosphate - reduced <=> (R)-2,3-Dihydroxy-3-methylpentanoate + Nicotinamide adenine dinucleotide phosphate in the cytosol. Ketol-acid reductoisomerase (2-Acetolactate) (EC 1.1.1.86), encoded by WP_043078627.1.
- (R)-2,3-Dihydroxy-3-methylpentanoate => (S)-3-Methyl-2-oxopentanoate + H2O in the cytosol. Dihydroxy-acid dehydratase (2,3-dihydroxy-3-methylpentanoate) (EC 4.2.1.9), encoded by WP_078332631.1 or WP_078335378.1.

Genes: WP_078335591.1, WP_078335592.1, WP_078332631.1, WP_078333731.1, WP_078335378.1, WP_078335017.1, BKG76_RS19025, WP_078336287.1, WP_078336288.1, WP_078336599.1, WP_078336612.1, WP_078334817.1, WP_043078627.1, WP_078332564.1, WP_078335402.1